ZNRD2: predicted functional interactions
Reactome functional interaction network. Organism: Homo sapiens.

ZNRD2 has a predicted functional interaction (classifier score) with NEDD1 (0.91), TNKS (0.88), UBE2C (0.88).